Purine salvage in Entomoplasma freundtii BARC 318

Genome GCF_002804205.1 (Mycoplasmota); 3 of 5 orthologous groups present.

- DeoD, Purine-nucleoside phosphorylase (COG0813; EC 2.4.2.1): EFREU_RS02490 (WP_100609515.1, 239 aa)
- Apt, Adenine/guanine phosphoribosyltransferases (COG0503; EC 2.4.2.7): EFREU_RS01805 (WP_198507966.1, 173 aa)
- HptA, Hypoxanthine-guanine phosphoribosyltransferase (COG0634; EC 2.4.2.8): EFREU_RS00940 (WP_100609162.1, 190 aa), EFREU_RS02395 (WP_100609497.1, 174 aa)
Not found in this genome: XapA (COG0005), Hpt1 (COG2236)
